External stimuli response > pathogen > effector-triggered immunity (ETI) network > RIN4-RPM1 immune signalling > RIN4-regulatory factor (GCN4)
Trochodendron aralioides, MapMan bin assignment (PLAZA 5.0)

Identifier: 26.9.2.2.4
Parent bin: External stimuli response > pathogen > effector-triggered immunity (ETI) network > RIN4-RPM1 immune signalling

Genes assigned to this bin (2):
- TAR626G1629
- TAR628G1397
